Path2Models BMID000000140908: Valine, leucine and isoleucine degradation
Organism: Vibrio sp. EJY3
28 reactions and 43 genes.
The model assigns no subsystems; reactions are grouped by the KEGG pathway of their KEGG reaction, so a group may be only a fragment of its pathway. Arrows are two-way because the pipeline did not curate directions.

1. Acetyl-CoA:acetyl-CoA C-acetyltransferase, EC 2.3.1.16, 2.3.1.9
   CoA + acetoacetyl-CoA(4-) ⇌ 2 acetyl-CoA(4-)  (intracellular)
   Genes: VEJY3_17606 or VEJY3_18551 or VEJY3_20616
   KEGG R00238

2. (S)-3-hydroxy-3-methylglutaryl-CoA acetoacetate-lyase (acetyl-CoA-forming), EC 4.1.3.4
   acetoacetate + acetyl-CoA(4-) ⇌ (3S)-3-hydroxy-3-methylglutaryl-CoA(5-)  (intracellular)
   Genes: VEJY3_18521 or VEJY3_20641 or MetaCyc_GJV8_3769_MONOMER or MetaCyc_GJV8_4197_MONOMER
   KEGG R01360

3. (S)-3-Hydroxy-3-methylglutaryl-CoA hydro-lyase (trans-3-methylglutaconyl-CoA-forming), EC 4.2.1.18
   H2O + 3-methylglutaconyl-CoA ⇌ (3S)-3-hydroxy-3-methylglutaryl-CoA(5-)  (intracellular)
   Genes: VEJY3_18531 or VEJY3_20636 or MetaCyc_GJV8_3771_MONOMER or MetaCyc_GJV8_4196_MONOMER
   KEGG R02085

4. R07600, EC 1.2.4.4
   H(+) + [Dihydrolipoyllysine-residue (2-methylpropanoyl)transferase] S-(2-methylpropanoyl)dihydrolipoyllysine + Thiamine diphosphate ⇌ 2-Methyl-1-hydroxypropyl-TPP + Enzyme N6-(lipoyl)lysine  (intracellular)
   Genes: VEJY3_20381
   KEGG R07600

5. R07599, EC 1.2.4.4
   2 H(+) + 3-methyl-2-oxobutanoate + Thiamine diphosphate ⇌ CO(2) + 2-Methyl-1-hydroxypropyl-TPP  (intracellular)
   Genes: VEJY3_20381
   KEGG R07599

6. R07603, EC 1.2.4.4
   2 H(+) + (S)-3-methyl-2-oxovalerate + Thiamine diphosphate ⇌ CO(2) + 2-Methyl-1-hydroxybutyl-TPP  (intracellular)
   Genes: VEJY3_20381 or VEJY3_12995
   KEGG R07603

7. R07604, EC 1.2.4.4
   H(+) + [Dihydrolipoyllysine-residue (2-methylpropanoyl)transferase] S-(2-methylbutanoyl)dihydrolipoyllysine + Thiamine diphosphate ⇌ 2-Methyl-1-hydroxybutyl-TPP + Enzyme N6-(lipoyl)lysine  (intracellular)
   Genes: VEJY3_20381 or VEJY3_12995
   KEGG R07604

8. enzyme N6-(dihydrolipoyl)lysine:NAD+ oxidoreductase, EC 1.8.1.4
   H(+) + NADH(2-) + Enzyme N6-(lipoyl)lysine ⇌ dihydrolipoylprotein + NAD(+)  (intracellular)
   Genes: VEJY3_12995 or VEJY3_03855 or VEJY3_03860 or VEJY3_20381 or VEJY3_13000 or VEJY3_13005 or VEJY3_20326 or VEJY3_20331 or VEJY3_20336 or VEJY3_20386
   KEGG R07618

9. (S)-2-methylbutanoyl-CoA:enzyme N6-(dihydrolipoyl)lysine S-(2-methylbutanoyl)transferase, EC 2.3.1.168
   dihydrolipoylprotein + 2-methylbutanoyl-CoA ⇌ CoA + [Dihydrolipoyllysine-residue (2-methylpropanoyl)transferase] S-(2-methylbutanoyl)dihydrolipoyllysine  (intracellular)
   Genes: VEJY3_12995 or VEJY3_20381
   KEGG R03174

10. 3-Hydroxy-2-methylpropanoate:NAD+ oxidoreductase, EC 1.1.1.31, 1.1.1.35
   3-hydroxy-2-isobutyrate + NAD(+) ⇌ H(+) + NADH(2-) + (S)-methylmalonate semialdehyde  (intracellular)
   Genes: VEJY3_00140 or VEJY3_11375 or MetaCyc_GJV8_3719_MONOMER or MetaCyc_GJV8_3780_MONOMER or MetaCyc_GJV8_4187_MONOMER
   KEGG R05066

11. (S)-Methylmalonate semialdehyde:NAD+ oxidoreductase, EC 1.2.1.3
   H2O + NAD(+) + (S)-methylmalonate semialdehyde ⇌ 2 H(+) + NADH(2-) + methylmalonate(2-)  (intracellular)
   Genes: VEJY3_07895
   KEGG R03869

12. (S)-Methylmalonate semialdehyde:NAD+ oxidoreductase (CoA-propanoylating), EC 1.2.1.27
   CoA + NAD(+) + (S)-methylmalonate semialdehyde ⇌ NADH(2-) + CO(2) + propionyl-CoA(4-)  (intracellular)
   Genes: VEJY3_08560 or VEJY3_18556 or VEJY3_20611 or VEJY3_23906
   KEGG R00935

13. R07601, EC 1.2.4.4
   2 H(+) + 4-methyl-2-oxopentanoate + Thiamine diphosphate ⇌ CO(2) + 3-Methyl-1-hydroxybutyl-TPP  (intracellular)
   Genes: VEJY3_20381
   KEGG R07601

14. R07602, EC 1.2.4.4
   H(+) + [Dihydrolipoyllysine-residue (2-methylpropanoyl)transferase] S-(3-methylbutanoyl)dihydrolipoyllysine + Thiamine diphosphate ⇌ 3-Methyl-1-hydroxybutyl-TPP + Enzyme N6-(lipoyl)lysine  (intracellular)
   Genes: VEJY3_20381
   KEGG R07602

15. (2S,3S)-3-hydroxy-2-methylbutanoyl-CoA:NAD+ oxidoreductase, EC 1.1.1.178, 1.1.1.35
   H(+) + NADH(2-) + 2-methylacetoacetyl-CoA(4-) ⇌ (2S,3S)-3-hydroxy-2-methylbutanoyl-CoA(4-) + NAD(+)  (intracellular)
   Genes: VEJY3_00140 or VEJY3_11375
   KEGG R04203

16. (2S,3S)-3-Hydroxy-2-methylbutanoyl-CoA hydro-liase, EC 4.2.1.17
   H2O + 2-methylbut-2-enoyl-CoA ⇌ (2S,3S)-3-hydroxy-2-methylbutanoyl-CoA(4-)  (intracellular)
   Genes: VEJY3_00140 or VEJY3_11375
   KEGG R04204

17. L-leucine:NAD+ oxidoreductase (deaminating), EC 1.4.1.9
   H(+) + NADH(2-) + NH4(+) + 4-methyl-2-oxopentanoate ⇌ L-leucine zwitterion + H2O + NAD(+)  (intracellular)
   Genes: VEJY3_20266
   KEGG R01088

18. L-Leucine:2-oxoglutarate aminotransferase, EC 2.6.1.42, 2.6.1.6, 2.6.1.67
   4-methyl-2-oxopentanoate + L-glutamate ⇌ L-leucine zwitterion + 2-oxoglutarate  (intracellular)
   Genes: VEJY3_20266 or MetaCyc_GJV8_4122_MONOMER
   KEGG R01090

19. L-Valine:2-oxoglutarate aminotransferase, EC 2.6.1.42, 2.6.1.6
   3-methyl-2-oxobutanoate + L-glutamate ⇌ L-valine zwitterion + 2-oxoglutarate  (intracellular)
   Genes: VEJY3_20266 or VEJY3_00085 or VEJY3_04255 or MetaCyc_GJV8_4122_MONOMER
   KEGG R01214

20. L-Isoleucine:2-oxoglutarate aminotransferase, EC 2.6.1.42, 2.6.1.67
   2-oxoglutarate + L-isoleucine zwitterion ⇌ (S)-3-methyl-2-oxovalerate + L-glutamate  (intracellular)
   Genes: VEJY3_20266 or MetaCyc_GJV8_4122_MONOMER
   KEGG R02199

21. L-Isoleucine:oxygen oxidoreductase (deaminating), EC 1.4.3.2
   H2O + L-isoleucine zwitterion + dioxygen ⇌ NH4(+) + hydrogen peroxide + (S)-3-methyl-2-oxovalerate  (intracellular)
   Genes: VEJY3_20266
   KEGG R02197

22. L-Valine:NAD+ oxidoreductase(deaminating), EC 1.4.1.23, 1.4.1.9
   H(+) + NADH(2-) + NH4(+) + 3-methyl-2-oxobutanoate ⇌ L-valine zwitterion + H2O + NAD(+)  (intracellular)
   Genes: VEJY3_00085 or VEJY3_04255 or VEJY3_20266
   KEGG R01434

23. L-3-amino-isobutanoate:2-oxoglutarate aminotransferase, EC 2.6.1.22
   2-oxoglutarate + (S)-3-aminoisobutyric acid zwitterion ⇌ L-glutamate + (S)-methylmalonate semialdehyde  (intracellular)
   Genes: VEJY3_22281 or MetaCyc_GJV8_4522_MONOMER
   KEGG R04188

24. L-Alanine:3-oxopropanoate aminotransferase, EC 2.6.1.18
   L-alanine zwitterion + (S)-methylmalonate semialdehyde ⇌ (S)-3-aminoisobutyric acid zwitterion + pyruvate  (intracellular)
   Genes: VEJY3_23911
   KEGG R04187

25. 3-Methylcrotonoyl-CoA:carbon-dioxide ligase (ADP-forming), EC 6.4.1.4
   H(+) + ADP + phosphate + 3-methylglutaconyl-CoA ⇌ ATP + 3-methylbut-2-enoyl-CoA + bicarbonate  (intracellular)
   Genes: VEJY3_18526 or VEJY3_18536 or VEJY3_20631
   KEGG R04138

26. 3-Hydroxyisopentyl-CoA hydro-lyase, EC 4.2.1.17
   H2O + 3-methylbut-2-enoyl-CoA ⇌ 3-hydroxyisovaleryl-CoA  (intracellular)
   Genes: VEJY3_00140 or VEJY3_11375
   KEGG R04137

27. 3-methylbutanoyl-CoA:(acceptor) 2,3-oxidoreductase, EC 1.3.8.4, 1.3.8.7, 1.3.99.10, 1.3.99.3
   H(+) + isovaleryl-CoA + FAD ⇌ H(+) + FADH2 + 3-methylbut-2-enoyl-CoA  (intracellular)
   Genes: VEJY3_18541 or VEJY3_20626
   KEGG R04095

28. (S)-3-Hydroxyisobutyryl-CoA hydro-lyase, EC 4.2.1.17
   H2O + methacrylyl-CoA ⇌ (S)-3-hydroxyisobutyryl-CoA  (intracellular)
   Genes: VEJY3_00140 or VEJY3_11375
   KEGG R04224

Genes: VEJY3_12995, VEJY3_03855, VEJY3_03860, VEJY3_20381, VEJY3_13000, VEJY3_13005, VEJY3_20326, VEJY3_20331, VEJY3_20336, VEJY3_20386, VEJY3_17606, VEJY3_18551, VEJY3_20616, VEJY3_18521, VEJY3_20641, MetaCyc_GJV8_3769_MONOMER, MetaCyc_GJV8_4197_MONOMER, VEJY3_18531, VEJY3_20636, MetaCyc_GJV8_3771_MONOMER, MetaCyc_GJV8_4196_MONOMER, VEJY3_18526, VEJY3_18536, VEJY3_20631, VEJY3_00140, VEJY3_11375, VEJY3_18541, VEJY3_20626, VEJY3_20266, VEJY3_00085, VEJY3_04255, MetaCyc_GJV8_4122_MONOMER, MetaCyc_GJV8_3719_MONOMER, MetaCyc_GJV8_3780_MONOMER, MetaCyc_GJV8_4187_MONOMER, VEJY3_07895, VEJY3_08560, VEJY3_18556, VEJY3_20611, VEJY3_23906, VEJY3_22281, MetaCyc_GJV8_4522_MONOMER, VEJY3_23911